# Noxo1
Organism: Mus musculus (translated from human by orthology)
Identifier: Q8VCM2
Protein name: NADPH oxidase organizer 1

Regulation collected from pathway and interaction resources:
1. Prkca activates Noxo1 [PhosphoSite, SIGNOR, iPTMnet; PMID 23322165, 23957209, 26781991]
2. Signalling regulators without a cited paper, each acts on Noxo1: Tgfbr1 [PhosphoPoint]
3. Jun (Transcription factor Jun) induces transcription of Noxo1 [NTNU.Curated; PMID 18929641]
4. Phosphorylation at Ser156 by Prkca [PhosphoSite]
5. Phosphorylation at Ser333 by Prkca [SIGNOR; PMID 23957209]
6. Binding partners, no direction known: Cyba [HINT, IntAct; PMID 16460309, 17126813, 35031518]